MapMan bin: Coenzyme metabolism > iron-sulfur cluster assembly machinery > cytosolic CIA system > transfer phase > assembly factor (CIA1)
Species: Coffea canephora
Database: MapMan bin assignment (PLAZA 5.0)
Identifier: 7.11.3.2.1
Parent bin: Coenzyme metabolism > iron-sulfur cluster assembly machinery > cytosolic CIA system > transfer phase

Genes assigned to this bin (1):
- Cc06_g05720
